Pantothenate and CoA biosynthesis in Candidatus Arthromitus sp. SFB-rat-Yit
Subsystem of KBase model GCF_000283555.1, a genome-scale metabolic model of Candidatus Arthromitus sp. SFB-rat-Yit. It holds 12 reactions and 2 genes.
The model file names no subsystems; reactions are grouped by the subsystem or pathway that their identifiers have in BiGG, VMH, KEGG or MetaCyc, so a group may be only a fragment of its pathway.

reaction | equation | compartment | EC | gene rule | PMID
rxn00003_c0: pyruvate:pyruvate acetaldehydetransferase (decarboxylating) | 2 Pyruvate + H+ => CO2 + ALCTT | cytosol | 2.2.1.6 | - | -
rxn02186_c0: 2,3-Dihydroxy-3-methylbutanoate:NADP+ oxidoreductase (isomerizing) | NADPH + H+ + ALCTT => NADP + 2,3-Dihydroxy-isovalerate | cytosol | 1.1.1.86 | - | -
rxn00898_c0: 2,3-Dihydroxy-3-methylbutanoate hydro-lyase | 2,3-Dihydroxy-isovalerate => H2O + 3-Methyl-2-oxobutanoate | cytosol | 4.2.1.9 | - | -
rxn00912_c0: 5,10-Methylenetetrahydrofolate:3-methyl-2-oxobutanoate hydroxymethyltransferase | H2O + 3-Methyl-2-oxobutanoate + 5-10-Methylenetetrahydrofolate => Tetrahydrofolate + 2-Dehydropantoate | cytosol | 2.1.2.11 | - | -
rxn01790_c0: (R)-Pantoate:NADP+ 2-oxidoreductase | NADPH + H+ + 2-Dehydropantoate => NADP + Pantoate | cytosol | 1.1.1.169 | - | -
rxn01792_c0: Pantothenate amidohydrolase | beta-Alanine + Pantoate => H2O + PAN | cytosol | 3.5.1.22 | - | -
rxn12510_c0: ATP:pantothenate 4'-phosphotransferase | ATP + PAN => ADP + H+ + 4-phosphopantothenate | cytosol | 2.7.1.33 | - | -
rxn12512_c0: (R)-4'-Phosphopantothenate:L-cysteine ligase | ATP + L-Cysteine + 4-phosphopantothenate => PPi + AMP + 2 H+ + (R)-4'-Phosphopantothenoyl-L-cysteine | cytosol | 6.3.2.5, 6.3.2.51 | - | -
rxn02341_c0: N-[(R)-4'-Phosphopantothenoyl]-L-cysteine carboxy-lyase | H+ + (R)-4'-Phosphopantothenoyl-L-cysteine => CO2 + Phosphopantetheine | cytosol | 4.1.1.36 | - | -
rxn02175_c0: ATP:pantetheine-4'-phosphate adenylyltransferase | ATP + Phosphopantetheine <=> PPi + Dephospho-CoA | cytosol | 2.7.7.3 | RATSFB_RS02845 | -
rxn00100_c0: ATP:dephospho-CoA 3'-phosphotransferase | ATP + Dephospho-CoA => ADP + CoA + H+ | cytosol | 2.7.1.24 | RATSFB_RS01120 | -
rxn06022_c0: [Acyl-carrier-protein] 4'-pantetheine-phosphohydrolase | 2 H+ + Phosphopantetheine + apo-ACP => H2O + ACP | cytosol | 3.1.4.14 | - | -

Genes: RATSFB_RS01120, RATSFB_RS02845